One subsystem of AGORA2 Marinospirillum alkaliphilum DSM 21637, a genome-scale metabolic model of Marinospirillum alkaliphilum DSM 21637, version 2.01: 6 reactions and 7 genes.
Reactions are grouped by the subsystem they have in other AGORA2 strains.

1. Alanine Racemase, EC 5.1.1.1
   L-alanine ⇌ D-alanine  (cytoplasm)
   Genes: BT114_RS09400

2. D-alanine--D-alanine ligase (EC 6.3.2.4)
   2 D-alanine + ATP → ADP + D-Alanyl-D-alanine + H+ + phosphate  (cytoplasm)

3. D-Amino acid dehydrogenase, EC 1.4.99.1
   D-alanine + FAD + H2O → FADH2 + Ammonium + Pyruvate  (cytoplasm)
   Genes: BT114_RS11205

4. Argininosuccinate Synthase, EC 6.3.4.5
   L-aspartate + ATP + L-citrulline → AMP + N(omega)-(L-Arginino)succinate + H+ + Diphosphate  (cytoplasm)
   Genes: BT114_RS02900

5. Argininosuccinate Lyase, EC 4.3.2.1
   N(omega)-(L-Arginino)succinate ⇌ L-arginine + Fumarate  (cytoplasm)
   Genes: BT114_RS10500

6. Aspartate Transaminase, EC 2.6.1.1
   2-Oxoglutarate + L-aspartate ⇌ L-glutamate + Oxaloacetate  (cytoplasm)
   Genes: BT114_RS02210 or BT114_RS02680 or BT114_RS03650

Subsystem: Alanine and aspartate metabolism